Porphyrin and chlorophyll metabolism in Brevundimonas sp. DS20
Subsystem of KBase model GCF_001310255.1, a genome-scale metabolic model of Brevundimonas sp. DS20. It holds 21 reactions and 13 genes.
The model file names no subsystems; reactions are grouped by the subsystem or pathway that their identifiers have in BiGG, VMH, KEGG or MetaCyc, so a group may be only a fragment of its pathway.

- 4 H+ + UroporphyrinogenI <=> 4 CO2 + CoproporphyrinogenI in the cytosol. Uroporphyrinogen I carboxy-lyase (EC 4.1.1.37), encoded by JL11_RS03350. KEGG R04972.
- ATP + L-Glutamate + tRNA-Glu => PPi + AMP + H+ + L-Glutamyl-tRNA-Glu in the cytosol. L-Glutamate:tRNA(Glu) ligase (AMP-forming) (EC 6.1.1.17, 6.1.1.24), encoded by JL11_RS10155. KEGG R05578.
- 2 5-Aminolevulinate => 2 H2O + H+ + Porphobilinogen in the cytosol. 5-aminolevulinate hydro-lyase (adding 5-aminolevulinate and cyclizing; porphobilinogen-forming) (EC 4.2.1.24), encoded by JL11_RS10230. KEGG R00036.
- H2O + 4 Porphobilinogen => 4 NH3 + Hydroxymethylbilane in the cytosol. porphobilinogen:(4-[2-carboxyethyl]-3-[carboxymethyl]pyrrol-2-yl)methyltransferase (hydrolysing) (EC 2.5.1.61, 4.3.1.8), encoded by JL11_RS16895. KEGG R00084.
- Hydroxymethylbilane <=> H2O + UroporphyrinogenIII in the cytosol. Hydroxymethylbilane hydro-lyase(cyclizing) (EC 4.2.1.75), encoded by JL11_RS16900. KEGG R03165.
- 4 H+ + UroporphyrinogenIII <=> 4 CO2 + CoproporphyrinogenIII in the cytosol. Uroporphyrinogen-III carboxy-lyase (EC 4.1.1.37), encoded by JL11_RS03350. KEGG R03197.
- 2 S-Adenosyl-L-methionine + CoproporphyrinogenIII <=> 2 CO2 + 2 L-Methionine + ProtoporphyrinogenIX + 2 5'-Deoxyadenosine in the cytosol. coproporphyrinogen-III:S-adenosyl-L-methionine oxidoreductase(decarboxylating) (EC 1.3.98.3, 1.3.99.22), encoded by JL11_RS14650. KEGG R06895.
- O2 + 2 H+ + CoproporphyrinogenIII <=> 2 H2O + 2 CO2 + ProtoporphyrinogenIX in the cytosol. Coproporphyrinogen:oxygen oxidoreductase(decarboxylating) (EC 1.3.3.3), encoded by JL11_RS14185. KEGG R03220.
- 3 O2 + 2 ProtoporphyrinogenIX => 6 H2O + 2 Protoporphyrin in the cytosol. Protoporphyrinogen-IX:oxygen oxidoreductase (EC 1.3.3.4), no gene assigned. KEGG R03222.
- Protoporphyrin + Fe2+ <=> Heme + 2 H+ in the cytosol. protoheme ferro-lyase (protoporphyrin-forming) (EC 4.99.1.1), encoded by JL11_RS03355. KEGG R00310.
- H2O + Heme + Farnesyldiphosphate <=> PPi + H+ + hemeO in the cytosol. protoheme IX farnesyltransferase (EC 2.5.1.-), encoded by JL11_RS16400. KEGG R07411.
- H2O + ATP + Co2+ + Hydrogenobyrinate diamide <=> ADP + Phosphate + 2 H+ + Cob(II)yrinate diamide in the cytosol. hydrogenobyrinic-acid-a,c-diamide:cobalt cobalt-ligase (ADP-forming) (EC 6.6.1.2), encoded by JL11_RS10360 or JL11_RS02895. KEGG R05227.
- 2 H+ + Siroheme <=> Sirohydrochlorin + Fe2+ in the cytosol. S-Adenosyl-L-methionine:uroporphyrin-III C-methyltransferase (EC 4.99.1.4), encoded by JL11_RS15195. KEGG R02864.
- O2 + 4 H+ + 4 Fe2+ <=> 2 H2O + 4 fe3 in the cytosol. Fe(II):oxygen oxidoreductase (EC 1.16.3.1), encoded by JL11_RS16070. KEGG R00078.
- ATP + H+ + Cobinamide => Triphosphate + Adenosyl cobinamide in the cytosol. ATP:cobinamide Cobeta-adenosyltransferase (EC 2.5.1.17), no gene assigned. KEGG R07268.
- GTP + Adenosyl cobinamide => GDP + H+ + Adenosyl cobinamide phosphate in the cytosol. rxn04413 (EC 2.7.1.156), no gene assigned. KEGG R06558.
- GTP + Adenosyl cobinamide phosphate => PPi + H+ + Adenosylcobinamide-GDP in the cytosol. Adenosyl cobinamide phosphate guanyltransferase (EC 2.7.7.62), no gene assigned. KEGG R05222.
- alpha-Ribazole + Adenosylcobinamide-GDP => H+ + GMP + Calomide in the cytosol. Adenosylcobalamin 5'-phosphate synthase (EC 2.7.8.26), no gene assigned. KEGG R05223.
- NAD + Precorrin 2 => NADH + 2 H+ + Sirohydrochlorin in the cytosol. S-Adenosyl-L-methionine:uroporphyrin-III C-methyltransferase (EC 1.3.1.76), no gene assigned. KEGG R03947.
- Nicotinate ribonucleotide + Dimethylbenzimidazole => H+ + Niacin + alpha-Ribazole 5'-phosphate in the cytosol. Nicotinate-nucleotide:dimethylbenzimidazole phospho-D-ribosyltransferase (EC 2.4.2.21), no gene assigned. KEGG R04148.
- H2O + alpha-Ribazole 5'-phosphate => Phosphate + alpha-Ribazole in the cytosol. alpha-ribazole 5-phosphate phosphatase (EC 3.1.3.73), no gene assigned. KEGG R04594.